Pyridoxine 5'-phosphate biosynthesis in Actinomadura hallensis

Class: Cofactor biosynthesis. Proteins placed by automatic annotation (unreviewed entries).

Sub-pathway: pyridoxine 5'-phosphate from D-erythrose 4-phosphate
Step 3 of 5: phosphoserine transaminase (EC 2.6.1.52). Genes: serC (FHX41_0982, A0A543IA41)
  O-phospho-L-serine + 2-oxoglutarate = 3-phosphooxypyruvate + L-glutamate [RHEA:14329]
  4-(phosphooxy)-L-threonine + 2-oxoglutarate = (R)-3-hydroxy-2-oxo-4-phosphooxybutanoate + L-glutamate [RHEA:16573]
